Urea degradation in Massilia litorea

Class: Nitrogen metabolism. Proteins placed by automatic annotation (unreviewed entries).

Sub-pathway: CO(2) and NH(3) from urea (urease route)
Step 1 of 1: urease (EC 3.5.1.5). Genes: ureB (LPB04_06890, A0A7L9U7H4), ureA (LPB04_06895, A0A7L9U7K4), ureC (LPB04_06885, A0A7L9U9T3)
  urea + 2 H2O + H(+) = hydrogencarbonate + 2 NH4(+) [RHEA:20557]
